Organism: Ananas comosus
Source: MapMan bin assignment (PLAZA 5.0)

Genes assigned to this bin (23):
Aco022173, Aco010898, LOC109727853, Aco008837, Aco031019, LOC109714439, LOC109728592, LOC109709478, Aco006247, Aco021475, LOC109720195, Aco000244, LOC109711278, Aco016031, Aco020542, LOC109707624, LOC109727066, LOC109708143, Aco014956, LOC109704522, Aco017491, Aco010241, Aco021825

MapMan bin: Solute transport > carrier-mediated transport > DMT superfamily > solute transporter (UmamiT)
Identifier: 24.2.1.5
Parent bin: Solute transport > carrier-mediated transport > DMT superfamily
